A KEGG organism pathway
Organism: Mycobacterium ulcerans (Prokaryotes > Bacteria > Actinomycetota > Mycobacterium)
Genes are placed on KEGG's reference pathway by orthology. The organism may not use every step.

Reactions
- L-Tyrosine => L-Tyrosyl-tRNA(Tyr). ATP + L-Tyrosine + tRNA(Tyr) <=> AMP + Diphosphate + L-Tyrosyl-tRNA(Tyr) (R02918, EC 6.1.1.1). Catalysed by tyrosyl-tRNA synthetase: tyrS (MUL_1668).
- L-Alanine => L-Alanyl-tRNA. ATP + L-Alanine + tRNA(Ala) <=> AMP + Diphosphate + L-Alanyl-tRNA (R03038, EC 6.1.1.7). Catalysed by alanyl-tRNA synthetase: alaS (MUL_1754).
- L-Arginine => L-Arginyl-tRNA(Arg). ATP + L-Arginine + tRNA(Arg) <=> AMP + Diphosphate + L-Arginyl-tRNA(Arg) (R03646, EC 6.1.1.19). Catalysed by arginyl-tRNA synthetase: argS (MUL_3972).
- L-Asparaginyl-tRNA(Asn) => L-Aspartyl-tRNA(Asn). L-Asparaginyl-tRNA(Asn) + L-Glutamate + Orthophosphate + ADP <=> L-Aspartyl-tRNA(Asn) + L-Glutamine + ATP + H2O (R04212, EC 6.3.5.6). Catalysed by aspartyl-tRNA(Asn)/glutamyl-tRNA(Gln) amidotransferase subunit A: gatA (MUL_1939); aspartyl-tRNA(Asn)/glutamyl-tRNA(Gln) amidotransferase subunit B: gatB (MUL_1941); aspartyl-tRNA(Asn)/glutamyl-tRNA(Gln) amidotransferase subunit C: gatC (MUL_1938).
- L-Cysteine => L-Cysteinyl-tRNA(Cys). ATP + L-Cysteine + tRNA(Cys) <=> AMP + Diphosphate + L-Cysteinyl-tRNA(Cys) (R03650, EC 6.1.1.16). Catalysed by cysteinyl-tRNA synthetase: cysS1 (MUL_4156).
- Glutaminyl-tRNA => L-Glutamyl-tRNA(Gln). Glutaminyl-tRNA + L-Glutamate + Orthophosphate + ADP <=> L-Glutamyl-tRNA(Gln) + L-Glutamine + ATP + H2O (R03905, EC 6.3.5.7). Catalysed by aspartyl-tRNA(Asn)/glutamyl-tRNA(Gln) amidotransferase subunit A: gatA; aspartyl-tRNA(Asn)/glutamyl-tRNA(Gln) amidotransferase subunit B: gatB; aspartyl-tRNA(Asn)/glutamyl-tRNA(Gln) amidotransferase subunit C: gatC.
- Glycine => Glycyl-tRNA(Gly). ATP + Glycine + tRNA(Gly) <=> AMP + Diphosphate + Glycyl-tRNA(Gly) (R03654, EC 6.1.1.14). Catalysed by glycyl-tRNA synthetase: glyS (MUL_3610).
- L-Histidine => L-Histidyl-tRNA(His). ATP + L-Histidine + tRNA(His) <=> AMP + Diphosphate + L-Histidyl-tRNA(His) (R03655, EC 6.1.1.21). Catalysed by histidyl-tRNA synthetase: hisS (MUL_1732).
- L-Isoleucine => L-Isoleucyl-tRNA(Ile). ATP + L-Isoleucine + tRNA(Ile) <=> AMP + Diphosphate + L-Isoleucyl-tRNA(Ile) (R03656, EC 6.1.1.5). Catalysed by isoleucyl-tRNA synthetase: ileS (MUL_1532).
- L-Leucine => L-Leucyl-tRNA. ATP + L-Leucine + tRNA(Leu) <=> AMP + Diphosphate + L-Leucyl-tRNA (R03657, EC 6.1.1.4). Catalysed by leucyl-tRNA synthetase: leuS (MUL_0056).
- L-Lysine => L-Lysyl-tRNA. ATP + L-Lysine + tRNA(Lys) <=> AMP + Diphosphate + L-Lysyl-tRNA (R03658, EC 6.1.1.6). Catalysed by lysyl-tRNA synthetase, class II: lysS (MUL_4181), lysX (MUL_1626).
- L-Methionine => L-Methionyl-tRNA. ATP + L-Methionine + tRNA(Met) <=> AMP + Diphosphate + L-Methionyl-tRNA (R03659, EC 6.1.1.10). Catalysed by methionyl-tRNA synthetase: metS (MUL_4654).
- L-Methionyl-tRNA + 10-Formyltetrahydrofolate <=> Tetrahydrofolate + N-Formylmethionyl-tRNA (R03940, EC 2.1.2.9). Catalysed by methionyl-tRNA formyltransferase: fmt (MUL_1802).
- L-Phenylalanine => L-Phenylalanyl-tRNA(Phe). ATP + L-Phenylalanine + tRNA(Phe) <=> AMP + Diphosphate + L-Phenylalanyl-tRNA(Phe) (R03660, EC 6.1.1.20). Catalysed by phenylalanyl-tRNA synthetase alpha chain: pheS (MUL_1635); phenylalanyl-tRNA synthetase beta chain: pheT (MUL_1636).
- L-Proline => L-Prolyl-tRNA(Pro). ATP + L-Proline + tRNA(Pro) <=> AMP + Diphosphate + L-Prolyl-tRNA(Pro) (R03661, EC 6.1.1.15). Catalysed by prolyl-tRNA synthetase: proS (MUL_2116).
- L-Serine => L-Seryl-tRNA(Ser). ATP + L-Serine + tRNA(Ser) <=> AMP + Diphosphate + L-Seryl-tRNA(Ser) (R03662, EC 6.1.1.11). Catalysed by seryl-tRNA synthetase: serS (MUL_5006).
- L-Threonine => L-Threonyl-tRNA(Thr). ATP + L-Threonine + tRNA(Thr) <=> AMP + Diphosphate + L-Threonyl-tRNA(Thr) (R03663, EC 6.1.1.3). Catalysed by threonyl-tRNA synthetase: thrS (MUL_3256).
- L-Tryptophan => L-Tryptophanyl-tRNA(Trp). ATP + L-Tryptophan + tRNA(Trp) <=> AMP + Diphosphate + L-Tryptophanyl-tRNA(Trp) (R03664, EC 6.1.1.2). Catalysed by tryptophanyl-tRNA synthetase: trpS (MUL_1441).
- L-Valine => L-Valyl-tRNA(Val). ATP + L-Valine + tRNA(Val) <=> AMP + Diphosphate + L-Valyl-tRNA(Val) (R03665, EC 6.1.1.9). Catalysed by valyl-tRNA synthetase: valS (MUL_3719).
- L-Aspartate => L-Aspartyl-tRNA(Asp). tRNA(Asp) + L-Aspartate + ATP <=> L-Aspartyl-tRNA(Asp) + Diphosphate + AMP (R05577, EC 6.1.1.12). Catalysed by aspartyl-tRNA synthetase: aspS (MUL_1743).
- L-Glutamate => L-Glutamyl-tRNA(Glu). tRNA(Glu) + L-Glutamate + ATP <=> L-Glutamyl-tRNA(Glu) + Diphosphate + AMP (R05578, EC 6.1.1.17). Catalysed by glutamyl-tRNA synthetase: gltS (MUL_1957).
- L-Serine => L-Seryl-tRNA(Sec). ATP + L-Serine + tRNA(Sec) <=> AMP + Diphosphate + L-Seryl-tRNA(Sec) (R08218, EC 6.1.1.11). Catalysed by seryl-tRNA synthetase: serS.

Other genes on the map
- alaU (MUL_3441): tRNA-Ala [K14218]
- alaT (MUL_0009): tRNA-Ala [K14218]
- alaV (MUL_4689): tRNA-Ala [K14218]
- argU (MUL_4405): tRNA-Arg [K14219]
- argT (MUL_4448): tRNA-Arg [K14219]
- argW (MUL_3767): tRNA-Arg [K14219]
- argV (MUL_3973): tRNA-Arg [K14219]
- asnT (MUL_1461): tRNA-Asn [K14220]
- aspT (MUL_0531): tRNA-Asp [K14221]
- cysU (MUL_3295): tRNA-Cys [K14222]
- glnT (MUL_4636): tRNA-Gln [K14223]
- glnU (MUL_1958): tRNA-Gln [K14223]
- gluT (MUL_0532): tRNA-Glu [K14224]
- gluU (MUL_1959): tRNA-Glu [K14224]
- glyT (MUL_3294): tRNA-Gly [K14225]
- glyV (MUL_3734): tRNA-Gly [K14225]
- glyU (MUL_0553): tRNA-Gly [K14225]
- hisT (MUL_3791): tRNA-His [K14226]
- ileT (MUL_0008): tRNA-Ile [K14227]
- leuT (MUL_0026): tRNA-Leu [K14228]
- leuU (MUL_2374): tRNA-Leu [K14228]
- leuW (MUL_3903): tRNA-Leu [K14228]
- leuX (MUL_4618): tRNA-Leu [K14228]
- leuV (MUL_1607): tRNA-Leu [K14228]
- lysT (MUL_0533): tRNA-Lys [K14229]
- lysU (MUL_3806): tRNA-Lys [K14229]
- metV (MUL_3580): tRNA-Met [K14230]
- metT (MUL_0718): tRNA-Met [K14230]
- metU (MUL_2503): tRNA-Phe [K14230]
- pheU (MUL_0530): tRNA-Phe [K14231]
- proY (MUL_4260): tRNA-Pro [K14232]
- proU (MUL_3733): tRNA-Pro [K14232]
- proT (MUL_3231): tRNA-Pro [K14232]
- serT (MUL_4406): tRNA-Ser [K14233]
- serV (MUL_4317): tRNA-Ser [K14233]
- serX (MUL_4369): tRNA-Ser [K14233]
- serU (MUL_0097): tRNA-Ser [K14233]
- thrT (MUL_0717): tRNA-Thr [K14234]
- thrV (MUL_0461): tRNA-Thr [K14234]
- thrU (MUL_4219): tRNA-Thr [K14234]
- trpT (MUL_0723): tRNA-Trp [K14235]
- tyrT (MUL_0672): tRNA-Tyr [K14236]
- valU (MUL_3296): tRNA-Val [K14237]
- valT (MUL_3293): tRNA-Val [K14237]
- valV (MUL_1312): tRNA-Val [K14237]

Compounds on the reference map, across all species
L-Glutamate; Glycine; L-Alanine; L-Lysine; L-Aspartate; L-Arginine; L-Glutamine; L-Serine; L-Methionine; L-Tryptophan; L-Phenylalanine; L-Tyrosine; L-Cysteine; Tetrahydrofolate; L-Leucine; L-Histidine; L-Proline; L-Asparagine; L-Valine; L-Threonine; 10-Formyltetrahydrofolate; L-Isoleucine; L-Alanyl-tRNA; O-Phospho-L-serine; L-Lysyl-tRNA; L-Leucyl-tRNA; L-Arginyl-tRNA(Arg); Glutaminyl-tRNA; Glycyl-tRNA(Gly); L-Methionyl-tRNA; L-Seryl-tRNA(Ser); L-Valyl-tRNA(Val); L-Prolyl-tRNA(Pro); L-Tyrosyl-tRNA(Tyr); L-Aspartyl-tRNA(Asp); L-Glutamyl-tRNA(Glu); L-Histidyl-tRNA(His); L-Threonyl-tRNA(Thr); L-Cysteinyl-tRNA(Cys); L-Isoleucyl-tRNA(Ile); N-Formylmethionyl-tRNA; L-Asparaginyl-tRNA(Asn); L-Phenylalanyl-tRNA(Phe); L-Tryptophanyl-tRNA(Trp); L-Glutamyl-tRNA(Gln); L-Aspartyl-tRNA(Asn); L-Seryl-tRNA(Sec); L-Selenocysteinyl-tRNA(Sec); L-Pyrrolysine; O-Phosphoseryl-tRNA(Sec); O-Phosphoseryl-tRNA(Cys); L-Pyrrolysyl-tRNA(Pyl)

This pathway is Aminoacyl-tRNA biosynthesis - Mycobacterium ulcerans.
KEGG pathway mul00970
Class: Genetic Information Processing > Translation

Related pathways
- Alanine, aspartate and glutamate metabolism; Glycine, serine and threonine metabolism; Cysteine and methionine metabolism; Valine, leucine and isoleucine biosynthesis; Lysine biosynthesis; Arginine and proline metabolism; Histidine metabolism; Tryptophan metabolism; Phenylalanine, tyrosine and tryptophan biosynthesis
